RNA Polymerase I Promoter Escape

Organism: Dictyostelium discoideum
Source: Reactome R-DDI-73772; GO: transcription initiation at RNA polymerase I promoter (GO:0006361)

Inferred computationally, by protein orthology, from the curated human pathway; names of forms and residue numbers follow that pathway's proteins.

Parent pathway: RNA Polymerase I Promoter Clearance

References, PMID: 9649439, 11032814

Steps in order:

Step 1: Loss of Rrn3 from RNA Polymerase I promoter escape complex
RNA Polymerase I Transcription Initiation complex => RNA Polymerase I promoter escape complex + RRN3 (DDB_G0289587)
Takes place in: nucleoplasm
Where:
  RNA Polymerase I Transcription Initiation complex = complex of Acetylayed SL1:PhosUBF-1:rDNA promoter, Active RNA Polymerase I, TFIIH
  Acetylayed SL1:PhosUBF-1:rDNA promoter = complex of Acetylated SL1, Phosphorylated UBF-1:rDNA promoter
  Acetylated SL1 = complex of tbpA, Ghost homologue of TAF1D, Ac-TAF1B (DDB_G0274953), Ghost homologue of TAF1A, Ghost homologue of TAF1C
  Ac-TAF1B (DDB_G0274953): with N6-acetyl-L-lysine
  Phosphorylated UBF-1:rDNA promoter = complex of rDNA Promoter, Ghost homologue of p-UBTF
  Active RNA Polymerase I = complex of RRN3 (DDB_G0289587), RNA Polymerase I Holoenzyme
  RNA Polymerase I Holoenzyme = complex of POLR2K, rpa43, POLR2H, rpa12, Ghost homologue of POLR1D, POLR2F, POLR1C, POLR1B, POLR1A, Ghost homologue of CD3EAP, POLR2L, POLR1E, POLR2E
  TFIIH = complex of GTF2H1, GTF2H2, GTF2H5, ERCC2 (repD), GTF2H4, CAK, GTF2H3, ERCC3 (repB)
  CAK = complex of CDK7, MNAT1, cycH
  RNA Polymerase I promoter escape complex = complex of Acetylated SL1, Ghost homologue of UBTF, TFIIH, RNA Polymerase I Holoenzyme
References, PMID: 12646563
Next: step 2

Step 2: Elongation of pre-rRNA transcript
elongating pre-rRNA transcript + NTP => elongating pre-rRNA transcript
Takes place in: nucleoplasm
Catalysed by: RNA Polymerase I promoter escape complex, DNA-directed RNA polymerase activity (EC 2.7.7.6)
Activated by: Chromatin (H3K9me2):CBX3
Where:
  NTP = nucleoside 5'-triphoshate(4-)
  Chromatin (H3K9me2):CBX3 = complex of Chromatin (H3K9me2), hcpA
  Chromatin (H3K9me2) = complex of DNA, Nucleosome with H3K9me2
  Nucleosome with H3K9me2 = complex of 2 Histone H2A, 2 Histone H2B, 2 Ghost homologue of Histone H3 dimethylated at lysine-9, 2 H4b (H4a)
  Histone H2A = any of Homologues of H2AFB1, Homologues of HIST1H2AB, Homologues of HIST1H2AJ, Homologues of HIST2H2AC, H2AZ, Homologues of H2AFX
  Homologues of H2AFB1 = any of H2Av3(1-115), H2Av2(1-115), H2Av1(1-115), H2AX(1-115)
  Homologues of HIST1H2AB = any of H2Av3(2-130), H2Av2(2-130), H2Av1(2-130), H2AX(2-130)
  Homologues of HIST1H2AJ = any of H2Av3(2-128), H2Av2(2-128), H2Av1(2-128), H2AX(2-128)
  Homologues of HIST2H2AC = any of H2Av3(2-129), H2Av2(2-129), H2Av1(2-129), H2AX(2-129)
  Homologues of H2AFX = any of H2Av3(2-143), H2Av2(2-143), H2Av1(2-143), H2AX(2-143)
  Histone H2B = any of H2Bv3(2-126)
References, PMID: 14969726

Members (32): DDB_G0274953, DDB_G0289587, H2AX, H2AZ, H2Av1, H2Av2, H2Av3, H2Bv3, H4a, cdk7, cycH, gtf2h1, gtf2h2, gtf2h3, gtf2h4, gtf2h5, hcpA, mnat1, polr1a, polr1b, polr1c, polr1e, polr2e, polr2f, polr2h, polr2k, polr2l, repB, repD, rpa12, rpa43, tbpA